Glycerol degradation via glycerol kinase pathway in Bradyrhizobium pachyrhizi

Class: Polyol metabolism. Proteins placed by automatic annotation (unreviewed entries).

Sub-pathway: sn-glycerol 3-phosphate from glycerol
Step 1 of 1: glycerol kinase (EC 2.7.1.30). Genes: glpK (GPL21_36055, A0A844T5Y2)
  glycerol + ATP = sn-glycerol 3-phosphate + ADP + H(+) [RHEA:21644]
